nuclear type mitochondrial complex I deficiency 24
Mus musculus, Rat Genome Database disease ontology annotations

A nuclear type mitochondrial complex I deficiency that has material basis in homozygous or compound heterozygous mutation in the NDUFB9 gene on chromosome 8q24.13.

Identifier: DOID:0112079
Synonyms: MC1DN24; NDUFB9-RELATED CONDITION
Parent terms: is a autosomal recessive disease; is a nuclear type mitochondrial complex I deficiency
Evidence codes: ISO sequence orthology

Genes annotated directly (1):
- Ndufb9 (NADH:ubiquinone oxidoreductase subunit B9): ISO from OMIM; ISO from ClinVar PMID:22200994
